A KEGG organism pathway
Organism: Nitrosococcus watsonii (Prokaryotes > Bacteria > other Gammaproteobacteria > Nitrosococcus)
Projected from a reference pathway through KEGG orthologs, so not all of it need apply to this organism.

[Genes]
  Nwat_2285: AMP-dependent synthetase and ligase [K01897; EC 6.2.1.3]
  Nwat_0960: Serine--pyruvate transaminase [K00830; EC 2.6.1.44, 2.6.1.45, 2.6.1.51]
  Nwat_1248: isocitrate dehydrogenase, NADP-dependent [K00031; EC 1.1.1.42]
  Nwat_1860: Catalase [K03781; EC 1.11.1.6]
  Nwat_2467: Catalase [K03781; EC 1.11.1.6]
  Nwat_0709: Superoxide dismutase [K04564; EC 1.15.1.1]

Name of this pathway: Peroxisome - Nitrosococcus watsonii
KEGG pathway nwa04146
Class: Cellular Processes > Transport and catabolism
